# RNA processing > messenger ribonucleoparticle (mRNP) export > TREX-2 mRNP trafficking complex

Organism: Setaria viridis
Source: MapMan bin assignment (PLAZA 5.0)

RNA processing > messenger ribonucleoparticle (mRNP) export > TREX-2 mRNP trafficking complex > scaffold component GANP/SAC3 (4):
LOC117849822, LOC117846468, LOC117836407, Sevir.5G378175

RNA processing > messenger ribonucleoparticle (mRNP) export > TREX-2 mRNP trafficking complex > component PCID2/Thp1 (1):
LOC117842014

RNA processing > messenger ribonucleoparticle (mRNP) export > TREX-2 mRNP trafficking complex > centrin component CEN1/2 (2):
- LOC117839158 (probable calcium-binding protein CML8)
- LOC117845594 (probable calcium-binding protein CML13)

RNA processing > messenger ribonucleoparticle (mRNP) export > TREX-2 mRNP trafficking complex > component DSS1/Sem1 (1):
- LOC117857711 (protein DELETION OF SUV3 SUPPRESSOR 1(I))

Identifier: 16.10.2
Parent bin: RNA processing > messenger ribonucleoparticle (mRNP) export
Child terms with annotated genes: RNA processing > messenger ribonucleoparticle (mRNP) export > TREX-2 mRNP trafficking complex > scaffold component GANP/SAC3 (4); RNA processing > messenger ribonucleoparticle (mRNP) export > TREX-2 mRNP trafficking complex > component PCID2/Thp1 (1); RNA processing > messenger ribonucleoparticle (mRNP) export > TREX-2 mRNP trafficking complex > centrin component CEN1/2 (2); RNA processing > messenger ribonucleoparticle (mRNP) export > TREX-2 mRNP trafficking complex > component DSS1/Sem1 (1)
